MapMan bin: Cell cycle organisation > cell cycle control > cyclin-dependent regulation
Species: Oryza sativa ssp. japonica
Database: MapMan bin assignment (PLAZA 5.0)
Identifier: 13.1.1
Parent bin: Cell cycle organisation > cell cycle control
Child terms with annotated genes: Cell cycle organisation > cell cycle control > cyclin-dependent regulation > cyclin activities (40); Cell cycle organisation > cell cycle control > cyclin-dependent regulation > cyclin-dependent protein kinase complex (11); Cell cycle organisation > cell cycle control > cyclin-dependent regulation > cyclin-dependent protein kinase inhibitor activities (20)

Cell cycle organisation > cell cycle control > cyclin-dependent regulation > cyclin activities (40):
LOC4346394, LOC4336603, LOC9271995, LOC4352280, LOC4331985, LOC4324288, LOC107276447, LOC4334040, LOC4346937, LOC4352668, LOC9268829, LOC4342121, LOC4333422, LOC4345844, LOC4343569, LOC4343936, LOC4328150, LOC4328207, LOC4352642, LOC4352229, LOC4332116, LOC4325450, LOC4347313, LOC4336556, LOC4326914,
LOC4349405, LOC4333455, LOC4331348, LOC9272663, LOC9272445, LOC4349827, LOC4327547, LOC9271619, LOC4324285, LOC4339185, LOC4329229, LOC4338711, LOC112938241, LOC4336670, LOC4330172

Cell cycle organisation > cell cycle control > cyclin-dependent regulation > cyclin-dependent protein kinase complex (11):
- LOC9269568 (cyclin-dependent kinase B1-1-like)
- LOC9268645 (cyclin-dependent kinase C-3)
- LOC4338674 (cyclin-dependent kinase C-1-like)
- LOC4346016 (cyclin-dependent kinase B2-1-like)
- LOC4336224 (cyclin-dependent kinase G-2-like)
- LOC4328135 (cyclin-dependent kinase A-2-like)
- LOC4340934 (cyclin-dependent kinase F-1-like)
- LOC4349519 (cyclin-dependent kinase E-1-like)
- LOC4329899 (cyclin-dependent kinase G-1-like)
- LOC4325385 (ribosomal RNA-processing protein 12)
- LOC4331610 (cyclin-dependent kinases regulatory subunit 1-like)

Cell cycle organisation > cell cycle control > cyclin-dependent regulation > cyclin-dependent protein kinase inhibitor activities (20):
- OSJNBb0097F01.17
- LOC9270895 (cyclin-dependent protein kinase inhibitor SMR4)
- LOC4341735 (uncharacterized LOC4341735)
- LOC107275632 (cyclin-dependent kinase inhibitor 2-like)
- LOC4330816 (cyclin-dependent kinase inhibitor 1-like)
- LOC4351349 (uncharacterized LOC4351349)
- LOC4349625 (uncharacterized LOC4349625)
- LOC4328193 (cyclin-dependent protein kinase inhibitor SMR6)
- LOC4331554 (cyclin-dependent kinase inhibitor 5-like)
- LOC4347280 (cyclin-dependent kinase inhibitor 6-like)
- LOC4334610 (cyclin-dependent protein kinase inhibitor SMR4)
- LOC107278414 (uncharacterized LOC107278414)
- LOC107278723 (uncharacterized LOC107278723)
- LOC4348872 (cyclin-dependent kinase inhibitor 4-like)
- LOC4346035 (predicted GPI-anchored protein 58)
- LOC4349289 (cyclin-dependent protein kinase inhibitor SMR1-like)
- LOC4352576 (uncharacterized LOC4352576)
- LOC4331332 (cyclin-dependent protein kinase inhibitor EL2-like)
- LOC107278120 (uncharacterized LOC107278120)
- LOC4350915 (cyclin-dependent kinase inhibitor 3-like)
